Phenylacetate degradation in Maritimibacter harenae

Class: Aromatic compound metabolism. Proteins placed by automatic annotation (unreviewed entries).

Member: phenylacetate--CoA ligase (EC 6.2.1.30). Genes: paaF (GQE99_07170, A0A845M192)
  2-phenylacetate + ATP + CoA = phenylacetyl-CoA + AMP + diphosphate [RHEA:20956]
